# Protein biosynthesis > aminoacyl-tRNA synthetase activities > glutamate-tRNA ligase

Organism: Punica granatum
Source: MapMan bin assignment (PLAZA 5.0)

Genes assigned to this bin (2):
- PGR031G2140
- PGR042G3506

Identifier: 17.2.7
Parent bin: Protein biosynthesis > aminoacyl-tRNA synthetase activities
